UTP and CTP dephosphorylation I

Organism: Prunus persica
Source: PpersicaCyc enzyme list, placed on PMN pathways by enzyme name (computationally predicted pathway/genome database)

Reaction steps:
1. 2 H2O + UTP => 2 H+ + 2 phosphate + UMP (EC 3.6.1.5; RXN-12199)
   no enzyme is linked to this step in the database
2. UMP + H2O => uridine + phosphate (EC 3.1.3.5; RXN-14025)
   no enzyme is linked to this step in the database
3. 2 H2O + CTP => 2 H+ + 2 phosphate + CMP (EC 3.6.1.5; RXN-12200)
   no enzyme is linked to this step in the database
4. CMP + H2O => cytidine + phosphate (EC 3.1.3.91, 3.1.3.5; RXN-14026)
   enzyme: CMP phosphatase, encoded by Prupe.2G073700, Prupe.2G074100
5. ATP + UTP + L-glutamine + H2O => 2 H+ + ADP + phosphate + CTP + L-glutamate (EC 6.3.4.2; CTPSYN-RXN)
   enzyme: CTP synthetase, encoded by Prupe.2G069100, Prupe.5G033800, Prupe.5G049900, Prupe.4G123800, Prupe.8G269700, Prupe.4G123500

Genes (8): Prupe.2G073700, Prupe.2G074100, Prupe.2G069100, Prupe.5G033800, Prupe.5G049900, Prupe.4G123800, Prupe.8G269700, Prupe.4G123500

Identifier: PWY-7185
Synonyms: pyrimidine nucleotides dephosphorylation
Pathway class: UTP and CTP Dephosphorylation
Linked pathways: UTP -> superpathway of pyrimidine ribonucleotides de novo biosynthesis
Evidence in the reference record: computational

Summary (from the reference record of this pathway):
General Background The de novo pathway of pyrimidine nucleotide synthesis produces only the uridine ribonucleotide UMP. All other ribo- and deoxyribonucleotides have to be derived from that nucleotide. Neither UMP nor UDP can be directly converted to CMP or CDP, respectively. The only uridine-based nucleotide that can be converted to a cytidine-based nucleotide is the triphosphate form UTP. Thus the conversion of uridine-based nucleotides to cytidine-based nucleotides involves the phosphorylation of the de novo-synthesized UMP to UTP and its conversion to CTP (see UTP and CTP de novo biosynthesis). Since the mono- and diphosphate forms are essential for protein and lipid glycosylation reactions (for example, in compounds such as CDP-glycerol and CMP-3-deoxy-β-D-manno-octulosonate), nucleotide triphosphates need to be dephosphorylated to the mono- and diphosphate forms. There are many enzymes that catalyze phosphorylation, dephosphorylation, and amination of pyrimidine nucleotides, and these enzymes are often restricted to specific taxonomic groups. Thus, several pathway variants exist in MetaCyc to describe these transformations. About This Pathway This pathway is predicted to occur only in eukaryotes and thermophilic bacteria and archaea, since one of its key enzymes, EC 3.6.1.15, nucleoside-triphosphatase, is not present in mesophilic bacteria (note that in this pathway display, the reactions of this enzyme are actually labeled as [EC 3.6.1.5]). This enzyme removes the terminal phosphate group from nucleoside triphosphates, generating the corresponding diphophates. Even though the enzymes EC 6.3.4.2, CTP synthase (glutamine hydrolysing), CTP synthase, and EC 3.1.3.5, 5′-nucleotidase, 5′-nucleotidase, have not been studied in plants at this time, they are predicted to function in them [PMID 16669783].
